Folate biosynthesis - Terrisporobacter hibernicus
KEGG pathway tem00790
Organism: Terrisporobacter hibernicus (Prokaryotes > Bacteria > Clostridia > Terrisporobacter)
Derived from the reference map by orthology, which does not show that the pathway is active here.
Class: Metabolism > Metabolism of cofactors and vitamins

## Tetrahydrofolate biosynthesis, GTP => THF (module M00126, partly present)
1. GTP => Formamidopyrimidine nucleoside triphosphate. GTP + H2O <=> Formamidopyrimidine nucleoside triphosphate (R00428, EC 3.5.4.16). Catalysed by GTP cyclohydrolase IA: folE (JW646_03265).
2. Formamidopyrimidine nucleoside triphosphate => 2,5-Diaminopyrimidine nucleoside triphosphate. Formamidopyrimidine nucleoside triphosphate + H2O <=> 2,5-Diaminopyrimidine nucleoside triphosphate + Formate (R05046, EC 3.5.4.16). Catalysed by GTP cyclohydrolase IA: folE.
3. 2,5-Diaminopyrimidine nucleoside triphosphate <=> 2,5-Diamino-6-(5'-triphosphoryl-3',4'-trihydroxy-2'-oxopentyl)-amino-4-oxopyrimidine (R05048, EC 3.5.4.16). Catalysed by GTP cyclohydrolase IA: folE.
4. 2,5-Diamino-6-(5'-triphosphoryl-3',4'-trihydroxy-2'-oxopentyl)-amino-4-oxopyrimidine => 7,8-Dihydroneopterin 3'-triphosphate. 7,8-Dihydroneopterin 3'-triphosphate + H2O <=> 2,5-Diamino-6-(5'-triphosphoryl-3',4'-trihydroxy-2'-oxopentyl)-amino-4-oxopyrimidine (R04639, EC 3.5.4.16). Catalysed by GTP cyclohydrolase IA: folE.
5. 7,8-Dihydroneopterin 3'-triphosphate => Dihydroneopterin phosphate. Reaction R04638. No gene is listed for this step.
6. Dihydroneopterin phosphate => 7,8-Dihydroneopterin. Reaction R04621. No gene is listed for this step.
7. 7,8-Dihydroneopterin => 6-(Hydroxymethyl)-7,8-dihydropterin. 7,8-Dihydroneopterin <=> Glycolaldehyde + 6-(Hydroxymethyl)-7,8-dihydropterin (R03504, EC 4.1.2.25). Catalysed by 7,8-dihydroneopterin aldolase/epimerase/oxygenase: folB (JW646_03255).
8. 6-(Hydroxymethyl)-7,8-dihydropterin => 6-Hydroxymethyl-7,8-dihydropterin diphosphate. ATP + 6-(Hydroxymethyl)-7,8-dihydropterin <=> AMP + 6-Hydroxymethyl-7,8-dihydropterin diphosphate (R03503, EC 2.7.6.3). Catalysed by 2-amino-4-hydroxy-6-hydroxymethyldihydropteridine diphosphokinase: folK (JW646_03250).
9. From the product of step 7: 6-(Hydroxymethyl)-7,8-dihydropterin => Dihydropteroate. 6-(Hydroxymethyl)-7,8-dihydropterin + 4-Aminobenzoate <=> Dihydropteroate + H2O (R03066, EC 2.5.1.15). Catalysed by dihydropteroate synthase: folP (JW646_03260).
10. From the product of step 8: 6-Hydroxymethyl-7,8-dihydropterin diphosphate => Dihydropteroate. 6-Hydroxymethyl-7,8-dihydropterin diphosphate + 4-Aminobenzoate <=> Diphosphate + Dihydropteroate (R03067, EC 2.5.1.15). Catalysed by dihydropteroate synthase: folP.
11. Dihydropteroate => Dihydrofolate. ATP + Dihydropteroate + L-Glutamate <=> ADP + Orthophosphate + Dihydrofolate (R02237, EC 6.3.2.12, 6.3.2.17). Catalysed by dihydrofolate synthase / folylpolyglutamate synthase: JW646_07530.
12. Dihydrofolate <=> Tetrahydrofolate. Reaction R00936 or R00939. No gene is listed for this step.

## Molybdenum cofactor biosynthesis, GTP => molybdenum cofactor (module M00880, partly present)
1. GTP => (8S)-3',8-Cyclo-7,8-dihydroguanosine 5'-triphosphate. GTP + S-Adenosyl-L-methionine + Reduced acceptor <=> (8S)-3',8-Cyclo-7,8-dihydroguanosine 5'-triphosphate + 5'-Deoxyadenosine + L-Methionine + Acceptor (R09394, EC 4.1.99.22). Catalysed by GTP 3',8-cyclase: moaA (JW646_07935), moaA (JW646_17440).
2. (8S)-3',8-Cyclo-7,8-dihydroguanosine 5'-triphosphate => Precursor Z. (8S)-3',8-Cyclo-7,8-dihydroguanosine 5'-triphosphate + H2O <=> Precursor Z + Diphosphate (R11372, EC 4.6.1.17). Catalysed by cyclic pyranopterin monophosphate synthase: moaC (JW646_02670).
3. Precursor Z => Molybdopterin. Reaction R09395. No gene is listed for this step.
4. Molybdopterin => Adenylated molybdopterin. ATP + Molybdopterin <=> Diphosphate + Adenylated molybdopterin (R09726, EC 2.7.7.75). Catalysed by molybdopterin adenylyltransferase: JW646_07925.
5. Adenylated molybdopterin => Molybdoenzyme molybdenum cofactor. Adenylated molybdopterin + Molybdate <=> Molybdoenzyme molybdenum cofactor + AMP + H2O (R09735, EC 2.10.1.1). Catalysed by molybdopterin molybdotransferase: JW646_07945.

## Further reactions
GTP => 2,5-Diamino-6-(5-phospho-D-ribosylamino)pyrimidin-4(3H)-one. GTP + 4 H2O <=> Formate + 2,5-Diamino-6-(5-phospho-D-ribosylamino)pyrimidin-4(3H)-one + 2 Orthophosphate (R00425, EC 3.5.4.25). Catalysed by 3,4-dihydroxy 2-butanone 4-phosphate synthase / GTP cyclohydrolase II: JW646_08600.
7,8-Dihydroneopterin => 7,8-Dihydroxanthopterin. 7,8-Dihydroneopterin + Oxygen <=> 7,8-Dihydroxanthopterin + Formate + Glycolaldehyde (R11037, EC 1.13.11.81). Catalysed by 7,8-dihydroneopterin aldolase/epimerase/oxygenase: folB.
7,8-Dihydroneopterin <=> 7,8-Dihydromonapterin (R11073, EC 5.1.99.8). Catalysed by 7,8-dihydroneopterin aldolase/epimerase/oxygenase: folB.
4-(beta-D-Ribofuranosyl)aniline 5'-phosphate + 6-Hydroxymethyl-7,8-dihydropterin diphosphate => N-[(7,8-Dihydropterin-6-yl)methyl]-4-(beta-D-ribofuranosyl)aniline 5'-phosphate. 6-Hydroxymethyl-7,8-dihydropterin diphosphate + 4-(beta-D-Ribofuranosyl)aniline 5'-phosphate <=> N-[(7,8-Dihydropterin-6-yl)methyl]-4-(beta-D-ribofuranosyl)aniline 5'-phosphate + Diphosphate (R10339, EC 2.5.1.105). Catalysed by 7,8-dihydropterin-6-yl-methyl-4-(beta-D-ribofuranosyl)aminobenzene 5'-phosphate synthase: JW646_18075.
Tetrahydrofolate <=> THF-L-glutamate. ATP + Tetrahydrofolate + L-Glutamate <=> ADP + Orthophosphate + THF-L-glutamate (R00942, EC 6.3.2.17). Catalysed by dihydrofolate synthase / folylpolyglutamate synthase: JW646_07530.
Molybdoenzyme molybdenum cofactor => Guanylyl molybdenum cofactor. Molybdoenzyme molybdenum cofactor + GTP <=> Guanylyl molybdenum cofactor + Diphosphate (R11581, EC 2.7.7.77). Catalysed by molybdenum cofactor guanylyltransferase: JW646_07950.
Chorismate => 4-Amino-4-deoxychorismate. Chorismate + L-Glutamine <=> 4-Amino-4-deoxychorismate + L-Glutamate (R01716, EC 2.6.1.85). Catalysed by para-aminobenzoate synthetase component II: JW646_16275; para-aminobenzoate synthetase component I: pabB (JW646_16280).
4-Amino-4-deoxychorismate => 4-Aminobenzoate. 4-Amino-4-deoxychorismate <=> 4-Aminobenzoate + Pyruvate (R05553, EC 4.1.3.38). Catalysed by 4-amino-4-deoxychorismate lyase: JW646_16285.
THF-polyglutamate <=> THF-polyglutamate. ATP + THF-polyglutamate(n) + L-Glutamate <=> ADP + Orthophosphate + THF-polyglutamate(n+1) (R04241, EC 6.3.2.17). Catalysed by dihydrofolate synthase / folylpolyglutamate synthase: JW646_07530.

## Compounds on the reference map, across all species
GTP; Tetrahydrofolate; 5-Phospho-alpha-D-ribose 1-diphosphate; 4-Hydroxybenzoate; Chorismate; Glycolaldehyde; Dihydrobiopterin; Tetrahydrobiopterin; Dihydrofolate; Folate; 4-Aminobenzoate; Sepiapterin; Dihydropteroate; 5,6,7,8-Tetrahydromethanopterin; 6-(Hydroxymethyl)-7,8-dihydropterin; 2,5-Diamino-6-(5-phospho-D-ribosylamino)pyrimidin-4(3H)-one; Pyrimidodiazepine; 7,8-Dihydrobiopterin; THF-polyglutamate; 6-Pyruvoyltetrahydropterin; 6-Lactoyl-5,6,7,8-tetrahydropterin; 6-Hydroxymethyl-7,8-dihydropterin diphosphate; 7,8-Dihydroneopterin; 7,8-Dihydroneopterin 3'-triphosphate; Formamidopyrimidine nucleoside triphosphate; 2,5-Diaminopyrimidine nucleoside triphosphate; Molybdopterin; Dihydroneopterin phosphate; Neopterin; 7,8-Dihydromethanopterin; 2,5-Diamino-6-(5'-triphosphoryl-3',4'-trihydroxy-2'-oxopentyl)-amino-4-oxopyrimidine; Biopterin; THF-L-glutamate; 4-Amino-4-deoxychorismate; 4a-Hydroxytetrahydrobiopterin; 7-Cyano-7-carbaguanine; 7-Aminomethyl-7-carbaguanine; Molybdoenzyme molybdenum cofactor; Precursor Z; Tetrahydrosarcinapterin; Adenylated molybdopterin; Guanylyl molybdenum cofactor; 6-Carboxy-5,6,7,8-tetrahydropterin; 7-Carboxy-7-carbaguanine; L-threo-Tetrahydrobiopterin; 4-(beta-D-Ribofuranosyl)aniline 5'-phosphate; N-[(7,8-Dihydropterin-6-yl)methyl]-4-(beta-D-ribofuranosyl)aniline 5'-phosphate; 7,8-Dihydroneopterin 2'-phosphate; 7,8-Dihydroneopterin 2',3'-cyclic phosphate; 5,6,7,8-Tetrahydromonapterin; 7,8-Dihydromonapterin; 7,8-Dihydroxanthopterin; 7,8-Dihydromonapterin 3'-triphosphate; 4-(beta-D-Ribofuranosyl)phenol 5'-phosphate; (8S)-3',8-Cyclo-7,8-dihydroguanosine 5'-triphosphate; Cytidylyl molybdenum cofactor; Thio-molybdenum cofactor; 6-(1'-Hydroxy-2'-oxopropyl)-tetrahydropterin

## Related pathways
Purine metabolism; Benzoate degradation; Phenylalanine, tyrosine and tryptophan biosynthesis; One carbon pool by folate; Methane metabolism
